central nervous system lymphoma
Mus musculus, Rat Genome Database disease ontology annotations

A hematologic cancer that has material basis in lymphoma located in central nervous system.

Identifier: DOID:3234
Synonyms: microglioma; PCNSL; primary central nervous system lymphoma; primary CNS lymphoma
Parent terms: is a lymphoma; is a central nervous system hematologic cancer
Evidence codes: ISO sequence orthology

Genes annotated directly (20):
- Notch1 (notch 1): ISO from ClinVar PMID:27993330
- Btk (Bruton agammaglobulinemia tyrosine kinase): ameliorates, ISO PMID:28552327
- Prdm1 (PR domain containing 1, with ZNF domain): ISO from ClinVar PMID:27993330
- Cd79b (CD79B antigen): ISO from ClinVar PMID:11160144 | treatment, ISO PMID:28619981
- Braf (B-Raf proto-oncogene, serine/threonine kinase): ISO from ClinVar PMID:27993330
- Bcl2 (B cell leukemia/lymphoma 2): ISO from ClinVar PMID:27993330
- Lrp1b (low density lipoprotein-related protein 1B): ISO from ClinVar PMID:27993330
- Pim1 (Pim1, proto-oncogene, serine/threonine kinase): ISO from ClinVar PMID:27993330
- Socs1 (suppressor of cytokine signaling 1): ISO from ClinVar PMID:27993330
- Card11 (caspase recruitment domain family, member 11): ISO from ClinVar PMID:27993330
- Myd88 (myeloid differentiation primary response gene 88): ISO from ClinVar PMID:27993330 | treatment, ISO PMID:28619981
- Pik3ca (phosphatidylinositol-4,5-bisphosphate 3-kinase catalytic subunit alpha): ISO from ClinVar PMID:17376864
- Myc (Myc proto-oncogene, bHLH transcription factor): ISO from ClinVar PMID:27993330
- Irf4 (interferon regulatory factor 4): ISO from ClinVar PMID:27993330
- Kmt2d (lysine (K)-specific methyltransferase 2D): ISO from ClinVar PMID:27993330
- Pax5 (paired box 5): ISO from ClinVar PMID:27993330
- Ezh2 (enhancer of zeste 2 polycomb repressive complex 2 subunit): ISO from ClinVar PMID:27993330
- Il10 (interleukin 10): ISO PMID:22628023
- Crebbp (CREB binding protein): ISO from ClinVar PMID:27993330
- Etv6 (ets variant 6): ISO from ClinVar PMID:27993330
